Organism: Eucalyptus grandis
Source: MapMan bin assignment (PLAZA 5.0)

Genes assigned to this bin (1):
- LOC104438867 (carotene epsilon-monooxygenase, chloroplastic)

MapMan bin: Secondary metabolism > terpenoids > carotenoid biosynthesis > xanthophylls > carotenoid hydroxylase activities > carotenoid epsilon-ring hydroxylase (LUT1)
Identifier: 9.1.6.2.1.3
Parent bin: Secondary metabolism > terpenoids > carotenoid biosynthesis > xanthophylls > carotenoid hydroxylase activities
